Organism: Homo sapiens
Modification: phosphorylation
Evidence: text mining, prediction, high-throughput screens or automatic expansion of pathway diagrams; not curated as such by hand; the effect may be indirect

Proteins and sites reported downstream:
- RTKN: Ser106 [REACH; PMID 30037057]

Upstream protein: NT5C2
Protein name: Cytosolic purine 5'-nucleotidase